Organism: Candidatus Rhabdochlamydia porcellionis 15C, genome GCF_015356815.2 (Chlamydiota); 1 of 8 orthologous groups of one pathway present.

- CysJ, Sulfite reductase alpha subunit (flavoprotein) (COG0369; EC 1.8.1.2): RHAB15C_RS00735 (WP_194845600.1, 391 aa)
Not found in this genome: CysN (COG2895), MET3 (COG2046), CysC (COG0529), CysH (COG0175), CysI (COG0155), CysE (COG1045), CysK (COG0031)

Pathway or system: Cysteine biosynthesis.
